# Toll-like receptor signaling pathway - Mustela lutreola (European mink)
KEGG pathway mlk04620
Organism: Mustela lutreola (European mink) (Eukaryotes > Animals > Mammals > Carnivora)
The steps and any description are KEGG's general ones. This genome's genes are matched to them by orthology.
Class: Organismal Systems > Immune system

Specific families of pattern recognition receptors are responsible for detecting microbial pathogens and generating innate immune responses. Toll-like receptors (TLRs) are membrane-bound receptors identified as homologs of Toll in Drosophila. Mammalian TLRs are expressed on innate immune cells, such as macrophages and dendritic cells, and respond to the membrane components of Gram-positive or Gram-negative bacteria. Pathogen recognition by TLRs provokes rapid activation of innate immunity by inducing production of proinflammatory cytokines and upregulation of costimulatory molecules. TLR signaling pathways are separated into two groups: a MyD88-dependent pathway that leads to the production of proinflammatory cytokines with quick activation of NF-{kappa}B and MAPK, and a MyD88-independent pathway associated with the induction of IFN-beta and IFN-inducible genes, and maturation of dendritic cells with slow activation of NF-{kappa}B and MAPK.

[Interactions and regulation (reference wiring, genes placed by orthology)]
- TLR1 binds TLR2.
- TLR2 activates RAC1 and the complex of MYD88 + TOLLIP + TIRAP.
- RAC1 activates PIK3CD group (PIK3CD, PIK3CB, PIK3CA, PIK3R3, PIK3R2, PIK3R1).
- PIK3CD group indirectly activates AKT3/AKT2/AKT1.
- AKT3/AKT2/AKT1 indirectly activates NFKB1/RELA.
- NFKB1/RELA induces expression of TNF, IL1B, IL6, IL12A/IL12B, CXCL8, CCL5, 131815558 [CCL3]/131816137 [CCL3]/131816711 [CCL3] and CCL4.
- LY96 binds TLR4.
- TLR4 activates MYD88 and TICAM2.
- TICAM2 activates TICAM1.
- TICAM1 activates TRAF3 and the complex of TRAF6 + RIPK1.
- The complex of TRAF6 + RIPK1 activates MAP3K7.
- MAP3K7 activates IKBKB, MAP2K3/MAP2K6 and MAP2K4/MAP2K7 by phosphorylation.
- IKBKB phosphorylates NFKBIA.
- NFKBIA inhibits NFKB1/RELA.
- MAP2K4/MAP2K7 phosphorylates MAPK8/MAPK10/MAPK9.
- MAPK8/MAPK10/MAPK9 phosphorylates FOS/JUN.
- FOS/JUN induces expression of TNF, IL1B, IL6, IL12A/IL12B, CXCL8, CCL5, 131815558 [CCL3]/131816137 [CCL3]/131816711 [CCL3] and CCL4.
- MAP2K3/MAP2K6 phosphorylates MAPK13 group (MAPK13, MAPK14, MAPK12, MAPK11).
- MAPK13 group activates FOS/JUN.
- TRAF3 activates the complex of TBK1 + IKBKE.
- The complex of TBK1 + IKBKE activates IRF7 and IRF3 by phosphorylation.
- IRF7 induces expression of 131812130 [IFNA] group (131812130 [IFNA], 131812466 [IFNA], 131812513 [IFNA], 131812526 [IFNA], 131812530 [IFNA], 131812531 [IFNA], 131812533 [IFNA], 131812535 [IFNA], 131812554 [IFNA], 131812572 [IFNA], 131812581 [IFNA], 131812595 [IFNA], 131812613 [IFNA], 131812617 [IFNA], 131812618 [IFNA], 131812658 [IFNA], 131812659 [IFNA], 131812838 [IFNA]) and IFNB1.
- IRF3 induces expression of CD40, CD80, CD86, IFNB1, CXCL10, CXCL11 and CXCL9.
- MYD88 activates the complex of IRAK1 + IRAK4 and FADD.
- FADD activates CASP8.
- The complex of IRAK1 + IRAK4 activates TRAF6.
- TRAF6 activates MAP3K7 and IRF5.
- IRF5 induces expression of TNF, IL1B, IL6, IL12A/IL12B, CXCL8, CCL5, 131815558 [CCL3]/131816137 [CCL3]/131816711 [CCL3], 131812130 [IFNA] group and IFNB1.
- IRF5 is linked to CCL4 (relation type not given).
- TLR6 binds TLR2.
- CD14 activates TLR4.
- The complex of MYD88 + TIRAP activates TRAF6.
- TAB1 binds TAB2 and MAP3K7.
- The complex of IKBKB + CHUK + IKBKG activates NFKB1.
- TLR5 activates MYD88.
- RIPK1 inhibits TRAF6.
- MAP3K8 inhibits NFKB1.
- MAP3K8 phosphorylates MAP2K1/MAP2K2.
- MAP2K1/MAP2K2 phosphorylates MAPK1/MAPK3.
- MAPK1/MAPK3 activates FOS/JUN.
- 131824000 [TLR9] activates MYD88.
- MYD88 activates IRAK1.
- TLR3 activates TICAM1.
- TLR7/TLR8 binds MYD88.
- IRAK4 binds TRAF6.
- IRAK4 activates IRAK1 by phosphorylation.
- IRAK1 activates IRF7 by phosphorylation.
- TRAF6 activates IRF7 by phosphorylation.
- SPP1 activates IRF7.
- CHUK phosphorylates IRF7.
- 131812130 [IFNA] group activates IFNAR1.
- IFNAR1 activates JAK1 and TYK2.
- TYK2 activates the complex of IRF9 + STAT2 + STAT1.
- The complex of IRF9 + STAT2 + STAT1 induces expression of CXCL10 and CXCL11.
- JAK1 activates the complex of IRF9 + STAT2 + STAT1.
- IFNB1 activates IFNAR1.
- STAT1 induces expression of CXCL9.

[Genes]
- PIK3CD (131809015): phosphatidylinositol 4,5-bisphosphate 3-kinase catalytic subunit delta isoform isoform X1 [K00922; EC 2.7.1.153]
- PIK3CB (131824589): phosphatidylinositol 4,5-bisphosphate 3-kinase catalytic subunit beta isoform isoform X1 [K00922; EC 2.7.1.153]
- PIK3CA (131824847): phosphatidylinositol 4,5-bisphosphate 3-kinase catalytic subunit alpha isoform [K00922; EC 2.7.1.153]
- CTSK (131810361): cathepsin K [K01371; EC 3.4.22.38]
- FADD (131817074): FAS-associated death domain protein isoform X1 [K02373]
- NFKB1 (131829855): nuclear factor NF-kappa-B p105 subunit isoform X1 [K02580]
- PIK3R3 (131810162): phosphatidylinositol 3-kinase regulatory subunit gamma isoform X1 [K02649]
- PIK3R2 (131823754): phosphatidylinositol 3-kinase regulatory subunit beta [K02649]
- PIK3R1 (131832309): phosphatidylinositol 3-kinase regulatory subunit alpha isoform X1 [K02649]
- RIPK1 (131834461): receptor-interacting serine/threonine-protein kinase 1 [K02861; EC 2.7.11.1]
- TNF (131834372): tumor necrosis factor isoform X1 [K03156]
- CD40 (131807685): tumor necrosis factor receptor superfamily member 5 [K03160]
- TRAF3 (131837014): TNF receptor-associated factor 3 isoform X1 [K03174]
- TRAF6 (131811444): TNF receptor-associated factor 6 [K03175; EC 2.3.2.27]
- MAP2K1 (131835957): dual specificity mitogen-activated protein kinase kinase 1 isoform X1 [K04368; EC 2.7.12.2]
- MAP2K2 (131823312): dual specificity mitogen-activated protein kinase kinase 2 [K04369; EC 2.7.12.2]
- MAPK1 (131811758): mitogen-activated protein kinase 1 [K04371; EC 2.7.11.24]
- MAPK3 (131820131): mitogen-activated protein kinase 3 [K04371; EC 2.7.11.24]
- FOS (131836857): protein c-Fos [K04379]
- CD14 (131832147): monocyte differentiation antigen CD14 [K04391]
- RAC1 (131819826): ras-related C3 botulinum toxin substrate 1 isoform X1 [K04392]
- CASP8 (131827572): caspase-8 isoform X1 [K04398; EC 3.4.22.61]
- TAB1 (131839494): TGF-beta-activated kinase 1 and MAP3K7-binding protein 1 isoform X1 [K04403]
- TAB2 (131833695): TGF-beta-activated kinase 1 and MAP3K7-binding protein 2 isoform X1 [K04404]
- MAP3K8 (131838106): mitogen-activated protein kinase kinase kinase 8 isoform X1 [K04415; EC 2.7.11.25]
- MAP3K7 (131833596): mitogen-activated protein kinase kinase kinase 7 isoform X1 [K04427; EC 2.7.11.25]
- MAP2K4 (131815673): dual specificity mitogen-activated protein kinase kinase 4 isoform X1 [K04430; EC 2.7.12.2]
- MAP2K7 (131823426): dual specificity mitogen-activated protein kinase kinase 7 isoform X1 [K04431; EC 2.7.12.2]
- MAP2K3 (131816095): dual specificity mitogen-activated protein kinase kinase 3 [K04432; EC 2.7.12.2]
- MAP2K6 (131816040): dual specificity mitogen-activated protein kinase kinase 6 isoform X1 [K04433; EC 2.7.12.2]
- MAPK8 (131828723): mitogen-activated protein kinase 8 isoform X1 [K04440; EC 2.7.11.24]
- MAPK10 (131831160): mitogen-activated protein kinase 10 isoform X1 [K04440; EC 2.7.11.24]
- MAPK9 (131832665): mitogen-activated protein kinase 9 isoform X1 [K04440; EC 2.7.11.24]
- MAPK13 (131834189): mitogen-activated protein kinase 13 isoform X1 [K04441; EC 2.7.11.24]
- MAPK14 (131834191): mitogen-activated protein kinase 14 isoform X1 [K04441; EC 2.7.11.24]
- MAPK12 (131839655): mitogen-activated protein kinase 12 isoform X1 [K04441; EC 2.7.11.24]
- MAPK11 (131839656): mitogen-activated protein kinase 11 [K04441; EC 2.7.11.24]
- JUN (131809019): transcription factor Jun [K04448]
- AKT3 (131815063): RAC-gamma serine/threonine-protein kinase isoform X1 [K04456; EC 2.7.11.1]
- AKT2 (131817507): RAC-beta serine/threonine-protein kinase isoform X1 [K04456; EC 2.7.11.1]
- AKT1 (131837056): RAC-alpha serine/threonine-protein kinase [K04456; EC 2.7.11.1]
- CHUK (131828549): inhibitor of nuclear factor kappa-B kinase subunit alpha isoform X1 [K04467; EC 2.7.11.10]
- IL1B (131840429): interleukin-1 beta [K04519]
- IRF9 (131836390): interferon regulatory factor 9 [K04693]
- MYD88 (131824370): myeloid differentiation primary response protein MyD88 isoform X1 [K04729]
- IRAK1 (131820794): interleukin-1 receptor-associated kinase 1 isoform X1 [K04730; EC 2.7.11.1]
- IRAK4 (131838863): interleukin-1 receptor-associated kinase 4 isoform X1 [K04733; EC 2.7.11.1]
- NFKBIA (131836470): NF-kappa-B inhibitor alpha [K04734]
- RELA (131815578): transcription factor p65 [K04735]
- IFNAR1 (131825324): interferon alpha/beta receptor 1 [K05130]
- TLR1 (131824882): toll-like receptor 1 [K05398]
- 131807662: lipopolysaccharide-binding protein-like isoform X1 [K05399]
- 131807926: lipopolysaccharide-binding protein-like isoform X1 [K05399]
- LY96 (131826700): lymphocyte antigen 96 isoform X1 [K05400]
- TLR3 (131820460): toll-like receptor 3 [K05401]
- TOLLIP (131817881): toll-interacting protein isoform X1 [K05402]
- TIRAP (131838437): toll/interleukin-1 receptor domain-containing adapter protein isoform X1 [K05403]
- TLR7 (131820747): toll-like receptor 7 [K05404]
- IL6 (131829493): interleukin-6 [K05405]
- IL12A (131824928): interleukin-12 subunit alpha [K05406]
- 131815558: regakine-1-like [K05408]
- 131816137: C-C motif chemokine 3-like [K05408]
- 131816711: C-C motif chemokine 3 [K05408]
- TICAM2 (131832606): TIR domain-containing adapter molecule 2 [K05409]
- TBK1 (131839098): serine/threonine-protein kinase TBK1 isoform X1 [K05410; EC 2.7.11.10]
- IRF3 (131817460): interferon regulatory factor 3 [K05411]
- CD80 (131825089): CD80 antigen [K05412]
- CD86 (131824612): T-lymphocyte activation antigen CD86 isoform X1 [K05413]
- 131812130: interferon alpha-1/2-like [K05414]
- 131812466: interferon alpha-1/2-like [K05414]
- 131812513: interferon alpha-1/2-like [K05414]
- 131812526: interferon alpha-14-like [K05414]
- 131812530: interferon alpha-1/2-like [K05414]
- 131812531: interferon alpha-1/2-like [K05414]
- 131812533: interferon alpha-1/2-like [K05414]
- 131812535: interferon alpha-1/2-like [K05414]
- 131812554: interferon alpha-3-like [K05414]
- 131812572: interferon alpha-1/2-like [K05414]
- 131812581: interferon alpha-1/2-like [K05414]
- 131812595: interferon alpha-1/2-like [K05414]
- 131812613: interferon alpha-1/2-like [K05414]
- 131812617: interferon alpha-1/2-like [K05414]
- 131812618: interferon alpha-1/2-like [K05414]
- 131812658: interferon alpha-1/2-like [K05414]
- 131812659: interferon alpha-1/2-like [K05414]
- 131812838: interferon alpha-1/2-like [K05414]
- IFNB1 (131813182): interferon beta [K05415]
- CXCL9 (131822815): C-X-C motif chemokine 9 [K05416]
- IL12B (131831849): interleukin-12 subunit beta isoform X1 [K05425]
- TICAM1 (131823341): TIR domain-containing adapter molecule 1 [K05842]
- SPP1 (131830732): osteopontin [K06250]
- IKBKB (131820342): inhibitor of nuclear factor kappa-B kinase subunit beta isoform X1 [K07209; EC 2.7.11.10]
- IKBKG (131822182): NF-kappa-B essential modulator isoform X1 [K07210]
- IKBKE (131814541): inhibitor of nuclear factor kappa-B kinase subunit epsilon [K07211; EC 2.7.11.10]
- IRF5 (131829743): interferon regulatory factor 5 isoform X1 [K09446]
- IRF7 (131818289): interferon regulatory factor 7 isoform X1 [K09447]
- CXCL8 (131823207): interleukin-8 [K10030]
- TLR2 (131831467): toll-like receptor 2 [K10159]
- TLR4 (131812598): toll-like receptor 4 isoform X1 [K10160]
- 131824000: toll-like receptor 9 isoform X1 [K10161]
- TLR5 (131814798): toll-like receptor 5 [K10168]
- TLR6 (131824848): toll-like receptor 6 isoform X1 [K10169]
- TLR8 (131820746): toll-like receptor 8 [K10170]
- JAK1 (131809752): tyrosine-protein kinase JAK1 isoform X1 [K11217; EC 2.7.10.2]
- TYK2 (131823516): non-receptor tyrosine-protein kinase TYK2 isoform X1 [K11219; EC 2.7.10.2]
- STAT1 (131827656): signal transducer and activator of transcription 1-alpha/beta isoform X1 [K11220]
- STAT2 (131838598): signal transducer and activator of transcription 2 isoform X1 [K11221]
- CCL5 (131815559): C-C motif chemokine 5 [K12499]
- CXCL10 (131822799): C-X-C motif chemokine 10 [K12671]
- CXCL11 (131822783): C-X-C motif chemokine 11 [K12672]
- CCL4 (131816743): C-C motif chemokine 4 [K12964]
